# Photosynthesis > photorespiration > glycine decarboxylase complex > glycine dehydrogenase component P-protein

Organism: Aquilegia oxysepala
Source: MapMan bin assignment (PLAZA 5.0)

Genes assigned to this bin (1):
- Aqoxy7G01226

Identifier: 1.3.4.1
Parent bin: Photosynthesis > photorespiration > glycine decarboxylase complex
